Organism: Davidia involucrata
Source: MapMan bin assignment (PLAZA 5.0)

Genes assigned to this bin (5):
Dinv08159, Dinv13422, Dinv15838, Dinv17266, Dinv24043

MapMan bin: Chromatin organisation > DNA methylation > RNA-independent DNA methylation > DNA chromomethylase (CMT)
Identifier: 12.5.2.4
Parent bin: Chromatin organisation > DNA methylation > RNA-independent DNA methylation
